Pathway: Oxidative phosphorylation - Sulfurospirillum multivorans
KEGG pathway smul00190
Organism: Sulfurospirillum multivorans (Prokaryotes > Bacteria > Campylobacterota > Sulfurospirillum)
The steps and any description are KEGG's general ones. This genome's genes are matched to them by orthology.
Class: Metabolism > Energy metabolism

Reactions
Succinate + Quinone => Fumarate + Hydroquinone. Quinone + Succinate <=> Hydroquinone + Fumarate (R02164, EC 1.3.5.1). Catalysed by succinate dehydrogenase flavoprotein subunit: frdA (SMUL_0551); succinate dehydrogenase cytochrome b subunit: SMUL_1335; succinate dehydrogenase iron-sulfur subunit: frdB (SMUL_0552); succinate dehydrogenase subunit C: frdC (SMUL_0550).
Ubiquinone + NADH + H+ => Ubiquinol + NAD+. Ubiquinone + NADH + H+ + 4 H+ <=> Ubiquinol + NAD+ + 4 H+ (R11945, EC 7.1.1.2). Catalysed by NADH-quinone oxidoreductase subunit A: SMUL_0195, nuoA (SMUL_0521); NADH-quinone oxidoreductase subunit B: SMUL_0196, nuoB (SMUL_0520); NADH-quinone oxidoreductase subunit C: SMUL_0197, SMUL_1308; NADH-quinone oxidoreductase subunit D: SMUL_0198; NADH-quinone oxidoreductase subunit E: SMUL_0199, nuoE (SMUL_0518); NADH-quinone oxidoreductase subunit F: SMUL_0200, nuoF (SMUL_0517); NADH-quinone oxidoreductase subunit G: SMUL_0201, nuoG (SMUL_0508); NADH-quinone oxidoreductase subunit H: SMUL_0202, nuoH (SMUL_0509); NADH-quinone oxidoreductase subunit I: SMUL_0203, nuoI (SMUL_0510); NADH-quinone oxidoreductase subunit J: SMUL_0204, nuoJ (SMUL_0511); NADH-quinone oxidoreductase subunit K: SMUL_0205, nuoK (SMUL_0512); NADH-quinone oxidoreductase subunit L: SMUL_0206, nuoL (SMUL_0513); NADH-quinone oxidoreductase subunit M: SMUL_0207, nuoM (SMUL_0514); NADH-quinone oxidoreductase subunit N: SMUL_0208, nuoN (SMUL_0515); NADH-quinone oxidoreductase subunit C/D: nuoCD (SMUL_0519).

Other genes on the map
SMUL_1187: cytochrome c oxidase subunit 1-like protein [K00404; EC 7.1.1.9]
ccoN (SMUL_2655): Cbb3-type cytochrome c oxidase subunit CcoN [K00404; EC 7.1.1.9]
ccoO (SMUL_2654): cytochrome c oxidase cbb3-type subunit II [K00405]
ccoP (SMUL_2652): cytochrome c oxidase cbb3-type subunit III [K00406]
ccoQ (SMUL_2653): cytochrome c oxidase cbb3-type subunit IV [K00407]
SMUL_0612: ubiquinol-cytochrome c reductase iron-sulfur subunit [K00411; EC 7.1.1.8]
SMUL_0957: ubiquinol--cytochrome c reductase iron-sulfur subunit [K00411; EC 7.1.1.8]
SMUL_2521: ubiquinol-cytochrome c reductase iron-sulfur subunit [K00411; EC 7.1.1.8]
SMUL_0613: ubiquinol-cytochrome c reductase, cytochrome B subunit [K00412]
cydA (SMUL_0741): cytochrome d ubiquinol oxidase subunit I [K00425; EC 7.1.1.7]
cydB (SMUL_0742): cytochrome d ubiquinol oxidase subunit II [K00426; EC 7.1.1.7]
ppk (SMUL_2241): polyphosphate kinase [K00937; EC 2.7.4.1]
atpB (SMUL_1395): F-type H+-transporting ATPase subunit a [K02108]
atpF' (SMUL_0682): F-type H+-transporting ATPase subunit b [K02109]
atpF (SMUL_0683): F-type H+-transporting ATPase subunit b [K02109]
atpE (SMUL_0780): F-type H+-transporting ATPase subunit c [K02110]
atpA (SMUL_0685): ATP synthase alpha chain [K02111; EC 7.1.2.2, 7.2.2.1]
atpD (SMUL_0687): ATP synthase beta chain [K02112; EC 7.1.2.2, 7.2.2.1]
atpH (SMUL_0684): F-type H+-transporting ATPase subunit delta [K02113]
atpC (SMUL_0688): F-type H+-transporting ATPase subunit epsilon [K02114]
atpG (SMUL_0686): F-type H+-transporting ATPase subunit gamma [K02115]
ctaB (SMUL_0919): protoheme IX farnesyltransferase [K02257; EC 2.5.1.141]
ctaD (SMUL_0923): cytochrome c oxidase polypeptide I [K02274; EC 7.1.1.9]
ctaC (SMUL_0920): cytochrome c oxidase polypeptide II [K02275; EC 7.1.1.9]
ctaE (SMUL_0922): cytochrome c oxidase polypeptide III [K02276; EC 7.1.1.9]
ctaF (SMUL_0921): cytochrome c oxidase subunit IV [K02277; EC 7.1.1.9]
SMUL_0151: cytochrome c-553 [K08738]
ppa1 (SMUL_0354): manganese-dependent inorganic pyrophosphatase [K15986; EC 3.6.1.1]
SMUL_1938: polyphosphate kinase 2 [K22468; EC 2.7.4.34]

Modules complete in this genome
Cytochrome c oxidase, cbb3-type (M00156)
NADH:quinone oxidoreductase, prokaryotes (M00144)
Cytochrome bc1 complex respiratory unit (M00151)
Cytochrome c oxidase, prokaryotes (M00155)
F-type ATPase, prokaryotes and chloroplasts (M00157)
